Protoheme biosynthesis in Adineta ricciae

Class: Porphyrin-containing compound metabolism. Proteins placed by automatic annotation (unreviewed entries).

Sub-pathway: protoheme from protoporphyrin-IX
Step 1 of 1: protoporphyrin ferrochelatase (EC 4.98.1.1). Genes: XAT740_LOCUS2600 (A0A813SCV2), XAT740_LOCUS9632 (A0A814BVL1)
  heme b + 2 H(+) = protoporphyrin IX + Fe(2+) [RHEA:22584]
